Organism: Utricularia gibba
Source: PlantRegMap
Method: promoter scan with the factor's binding motif, no further support

Genes with the motif in their promoter (649):
ctg10319.g26618, ctg11615.g26754, ctg12602.g26843, ctg13622.g26941, ctg13998.g26970, ctg14088.g26977, ctg16467.g27134, ctg17078.g27167, ctg17797.g27228, ctg17797.g27229, ctg18989.g27306, ctg19176.g27313, ctg19407.g27334, ctg21904.g27455, ctg22086.g27467, ctg39657.g28076, ctg44579.g28179, ctg44775.g28184, ctg59929.g28452, Scf00001.g175, Scf00001.g253, Scf00001.g256, Scf00001.g340, Scf00001.g83, Scf00002.g460,
Scf00002.g514, Scf00002.g520, Scf00002.g530, Scf00002.g539, Scf00002.g568, Scf00003.g598, Scf00004.g749, Scf00004.g756, Scf00004.g770, Scf00004.g818, Scf00004.g823, Scf00004.g902, Scf00004.g904, Scf00005.g1054, Scf00005.g953, Scf00006.g1070, Scf00006.g1077, Scf00006.g1174, Scf00006.g1175, Scf00007.g1311, Scf00008.g1431, Scf00009.g1477, Scf00009.g1484, Scf00009.g1496, Scf00009.g1505,
Scf00009.g1570, Scf00010.g1640, Scf00010.g1692, Scf00010.g1702, Scf00011.g1713, Scf00012.g1852, Scf00014.g2108, Scf00014.g2114, Scf00015.g2197, Scf00015.g2221, Scf00015.g2269, Scf00015.g2270, Scf00016.g2281, Scf00016.g2388, Scf00016.g2397, Scf00017.g2415, Scf00017.g2497, Scf00018.g2584, Scf00019.g2705, Scf00019.g2707, Scf00020.g2758, Scf00020.g2774, Scf00021.g2862, Scf00021.g2915, Scf00021.g2918,
Scf00021.g2928, Scf00022.g2991, Scf00023.g3117, Scf00023.g3138, Scf00024.g3201, Scf00024.g3235, Scf00025.g3256, Scf00025.g3295, Scf00026.g3347, Scf00026.g3408, Scf00026.g3409, Scf00027.g3469, Scf00027.g3501, Scf00027.g3518, Scf00028.g3539, Scf00028.g3571, Scf00028.g3616, Scf00029.g3647, Scf00029.g3648, Scf00029.g3692, Scf00030.g3747, Scf00030.g3795, Scf00031.g3888, Scf00032.g3981, Scf00032.g3983,
Scf00033.g4059, Scf00033.g4101, Scf00034.g4107, Scf00034.g4129, Scf00034.g4130, Scf00034.g4144, Scf00035.g4205, Scf00035.g4249, Scf00035.g4258, Scf00035.g4282, Scf00038.g4492, Scf00038.g4530, Scf00039.g4589, Scf00039.g4602, Scf00039.g4612, Scf00040.g4662, Scf00040.g4697, Scf00040.g4698, Scf00041.g4770, Scf00043.g4902, Scf00043.g4952, Scf00044.g4989, Scf00044.g4990, Scf00044.g5035, Scf00045.g5060,
Scf00045.g5070, Scf00046.g5199, Scf00048.g5288, Scf00048.g5334, Scf00049.g5379, Scf00049.g5389, Scf00049.g5422, Scf00050.g5465, Scf00051.g5529, Scf00052.g5576, Scf00052.g5613, Scf00052.g5625, Scf00053.g5682, Scf00054.g5749, Scf00055.g5838, Scf00056.g5869, Scf00057.g5992, Scf00058.g6023, Scf00058.g6044, Scf00058.g6065, Scf00059.g6108, Scf00059.g6109, Scf00059.g6119, Scf00059.g6120, Scf00060.g6165,
Scf00060.g6195, Scf00060.g6211, Scf00062.g6304, Scf00063.g6411, Scf00064.g6444, Scf00064.g6473, Scf00064.g6474, Scf00064.g6477, Scf00065.g6493, Scf00065.g6517, Scf00065.g6518, Scf00065.g6519, Scf00067.g6632, Scf00067.g6644, Scf00067.g6645, Scf00069.g6735, Scf00069.g6737, Scf00070.g6779, Scf00071.g6827, Scf00071.g6858, Scf00075.g7025, Scf00075.g7049, Scf00075.g7070, Scf00076.g7094, Scf00076.g7097,
Scf00077.g7191, Scf00078.g7205, Scf00078.g7206, Scf00079.g7310, Scf00080.g7341, Scf00081.g7387, Scf00081.g7409, Scf00082.g7492, Scf00082.g7500, Scf00086.g7728, Scf00087.g7753, Scf00087.g7765, Scf00088.g7806, Scf00089.g7881, Scf00090.g7898, Scf00090.g7943, Scf00091.g7976, Scf00092.g8038, Scf00093.g8080, Scf00093.g8081, Scf00095.g8187, Scf00095.g8226, Scf00096.g8248, Scf00096.g8292, Scf00097.g8295,
Scf00097.g8337, Scf00100.g8456, Scf00100.g8472, Scf00101.g8480, Scf00101.g8499, Scf00101.g8500, Scf00102.g8546, Scf00103.g8618, Scf00107.g8797, Scf00107.g8836, Scf00107.g8837, Scf00110.g8933, Scf00110.g8959, Scf00112.g9073, Scf00114.g9168, Scf00121.g9515, Scf00122.g9544, Scf00122.g9560, Scf00124.g9636, Scf00125.g9677, Scf00125.g9682, Scf00125.g9699, Scf00129.g9846, Scf00129.g9857, Scf00130.g9888,
Scf00130.g9901, Scf00132.g9963, Scf00133.g10018, Scf00134.g10056, Scf00134.g10063, Scf00135.g10108, Scf00135.g10114, Scf00136.g10139, Scf00140.g10261, Scf00145.g10454, Scf00146.g10486, Scf00148.g10583, Scf00149.g10618, Scf00150.g10651, Scf00150.g10653, Scf00151.g10676, Scf00151.g10688, Scf00152.g10713, Scf00153.g10766, Scf00154.g10779, Scf00154.g10800, Scf00155.g10815, Scf00155.g10830, Scf00156.g10859, Scf00156.g10869,
Scf00157.g10904, Scf00157.g10934, Scf00158.g10950, Scf00159.g11001, Scf00160.g11015, Scf00160.g11037, Scf00161.g11087, Scf00162.g11111, Scf00162.g11114, Scf00165.g11238, Scf00166.g11273, Scf00168.g11348, Scf00169.g11389, Scf00170.g11426, Scf00171.g11441, Scf00175.g11542, Scf00175.g11550, Scf00179.g11641, Scf00179.g11643, Scf00179.g11670, Scf00180.g11674, Scf00180.g11681, Scf00184.g11778, Scf00185.g11817, Scf00187.g11880,
Scf00187.g11900, Scf00189.g11955, Scf00189.g11960, Scf00192.g12038, Scf00192.g12044, Scf00193.g12075, Scf00193.g12087, Scf00194.g12119, Scf00194.g12134, Scf00195.g12151, Scf00196.g12187, Scf00196.g12205, Scf00196.g12206, Scf00197.g12221, Scf00199.g12316, Scf00199.g12324, Scf00201.g12360, Scf00204.g12476, Scf00205.g12510, Scf00205.g12522, Scf00207.g12569, Scf00211.g12687, Scf00211.g12688, Scf00213.g12764, Scf00214.g12813,
Scf00216.g12855, Scf00216.g12866, Scf00216.g12872, Scf00217.g12909, Scf00219.g12969, Scf00221.g13013, Scf00223.g13074, Scf00223.g13076, Scf00225.g13126, Scf00233.g13378, Scf00234.g13403, Scf00235.g13422, Scf00236.g13439, Scf00236.g13440, Scf00238.g13502, Scf00238.g13510, Scf00238.g13513, Scf00239.g13531, Scf00239.g13538, Scf00243.g13611, Scf00244.g13621, Scf00244.g13631, Scf00245.g13661, Scf00246.g13683, Scf00246.g13707,
Scf00247.g13716, Scf00248.g13742, Scf00251.g13800, Scf00252.g13834, Scf00252.g13836, Scf00253.g13870, Scf00254.g13892, Scf00255.g13913, Scf00257.g13959, Scf00257.g13966, Scf00259.g13992, Scf00265.g14141, Scf00265.g14151, Scf00268.g14241, Scf00270.g14268, Scf00270.g14274, Scf00273.g14353, Scf00277.g14451, Scf00277.g14462, Scf00277.g14469, Scf00280.g14520, Scf00281.g14549, Scf00283.g14603, Scf00287.g14706, Scf00291.g14796,
Scf00293.g14813, Scf00293.g14831, Scf00293.g14835, Scf00293.g14836, Scf00294.g14854, Scf00295.g14886, Scf00296.g14909, Scf00296.g14910, Scf00297.g14945, Scf00298.g14976, Scf00301.g15021, Scf00302.g15044, Scf00304.g15104, Scf00307.g15171, Scf00307.g15172, Scf00307.g15174, Scf00307.g15175, Scf00309.g15201, Scf00314.g15300, Scf00316.g15340, Scf00317.g15354, Scf00317.g15358, Scf00319.g15391, Scf00322.g15448, Scf00325.g15507,
Scf00325.g15515, Scf00325.g15516, Scf00326.g15541, Scf00327.g15551, Scf00330.g15605, Scf00330.g15621, Scf00331.g15639, Scf00332.g15658, Scf00332.g15664, Scf00332.g15665, Scf00334.g15684, Scf00336.g15744, Scf00336.g15745, Scf00337.g15757, Scf00338.g15778, Scf00338.g15788, Scf00339.g15799, Scf00342.g15871, Scf00354.g16129, Scf00360.g16238, Scf00361.g16267, Scf00364.g16322, Scf00372.g16463, Scf00373.g16479, Scf00374.g16507,
Scf00376.g16548, Scf00378.g16588, Scf00383.g16688, Scf00383.g16696, Scf00383.g16697, Scf00386.g16737, Scf00386.g16743, Scf00387.g16750, Scf00390.g16806, Scf00393.g16859, Scf00393.g16860, Scf00396.g16934, Scf00396.g16941, Scf00397.g16947, Scf00397.g16955, Scf00401.g17044, Scf00409.g17170, Scf00413.g17239, Scf00416.g17293, Scf00416.g17294, Scf00420.g17375, Scf00420.g17376, Scf00421.g17383, Scf00422.g17397, Scf00431.g17557,
Scf00433.g17589, Scf00433.g17606, Scf00434.g17619, Scf00436.g17648, Scf00439.g17691, Scf00441.g17725, Scf00446.g17833, Scf00448.g17849, Scf00449.g17879, Scf00457.g18016, Scf00459.g18052, Scf00465.g18122, Scf00465.g18124, Scf00469.g18184, Scf00469.g18195, Scf00471.g18215, Scf00472.g18239, Scf00473.g18244, Scf00474.g18260, Scf00483.g18411, Scf00486.g18459, Scf00486.g18465, Scf00486.g18466, Scf00488.g18500, Scf00489.g18531,
Scf00491.g18556, Scf00493.g18572, Scf00494.g18587, Scf00494.g18600, Scf00495.g18609, Scf00496.g18632, Scf00498.g18649, Scf00499.g18667, Scf00506.g18766, Scf00509.g18796, Scf00514.g18879, Scf00520.g18964, Scf00520.g18970, Scf00527.g19034, Scf00533.g19116, Scf00533.g19117, Scf00537.g19169, Scf00542.g19247, Scf00545.g19291, Scf00549.g19334, Scf00562.g19479, Scf00564.g19499, Scf00567.g19546, Scf00572.g19616, Scf00577.g19697,
Scf00582.g19745, Scf00586.g19788, Scf00586.g19794, Scf00591.g19852, Scf00599.g19925, Scf00602.g19966, Scf00603.g19982, Scf00603.g19987, Scf00609.g20050, Scf00609.g20055, Scf00612.g20079, Scf00618.g20129, Scf00624.g20187, Scf00637.g20318, Scf00638.g20325, Scf00640.g20355, Scf00646.g20417, Scf00650.g20466, Scf00651.g20474, Scf00655.g20510, Scf00655.g20511, Scf00662.g20589, Scf00665.g20623, Scf00665.g20625, Scf00667.g20640,
Scf00673.g20699, Scf00677.g20731, Scf00681.g20758, Scf00687.g20794, Scf00701.g20946, Scf00702.g20960, Scf00708.g21020, Scf00712.g21058, Scf00713.g21059, Scf00723.g21151, Scf00723.g21153, Scf00725.g21184, Scf00727.g21201, Scf00731.g21237, Scf00731.g21243, Scf00745.g21372, Scf00747.g21385, Scf00759.g21495, Scf00761.g21513, Scf00761.g21514, Scf00763.g21532, Scf00780.g21691, Scf00785.g21736, Scf00785.g21744, Scf00785.g21745,
Scf00793.g21808, Scf00800.g21863, Scf00800.g21871, Scf00801.g21881, Scf00812.g21959, Scf00813.g21965, Scf00818.g22008, Scf00818.g22012, Scf00824.g22041, Scf00833.g22107, Scf00845.g22205, Scf00847.g22224, Scf00850.g22250, Scf00853.g22270, Scf00860.g22310, Scf00863.g22330, Scf00871.g22386, Scf00879.g22439, Scf00896.g22570, Scf00902.g22612, Scf00914.g22687, Scf00918.g22716, Scf00926.g22762, Scf00926.g22767, Scf00944.g22861,
Scf00944.g22862, Scf00945.g22867, Scf00945.g22868, Scf00953.g22926, Scf00957.g22957, Scf00959.g22970, Scf00959.g22971, Scf00968.g23021, Scf00968.g23022, Scf00976.g23061, Scf00978.g23077, Scf00989.g23149, Scf00995.g23169, Scf01019.g23294, Scf01025.g23327, Scf01037.g23400, Scf01049.g23458, Scf01062.g23527, Scf01069.g23571, Scf01073.g23587, Scf01083.g23636, Scf01095.g23693, Scf01102.g23730, Scf01104.g23737, Scf01110.g23758,
Scf01117.g23790, Scf01124.g23822, Scf01134.g23863, Scf01134.g23866, Scf01135.g23870, Scf01141.g23908, Scf01148.g23934, Scf01158.g23991, Scf01187.g24086, Scf01194.g24117, Scf01206.g24161, Scf01220.g24207, Scf01223.g24223, Scf01230.g24240, Scf01235.g24256, Scf01235.g24259, Scf01248.g24293, Scf01249.g24296, Scf01255.g24311, Scf01255.g24312, Scf01305.g24458, Scf01338.g24554, Scf01340.g24565, Scf01353.g24598, Scf01358.g24608,
Scf01383.g24666, Scf01397.g24706, Scf01402.g24726, Scf01409.g24740, Scf01414.g24752, Scf01454.g24848, Scf01459.g24856, Scf01462.g24866, Scf01465.g24878, Scf01468.g24881, Scf01489.g24918, Scf01490.g24924, Scf01546.g25034, Scf01585.g25092, Scf01626.g25151, Scf01665.g25203, Scf01700.g25248, Scf01883.g25449, Scf01930.g25496, Scf01985.g25547, Scf02054.g25596, Scf02059.g25602, Scf02091.g25636, Scf02123.g25663, Scf02127.g25669,
Scf02218.g25717, Scf02317.g25780, Scf02359.g25804, Scf02380.g25818, Scf02467.g25866, Scf02481.g25879, Scf02515.g25895, Scf02594.g25929, Scf02628.g25946, Scf02710.g25982, Scf02743.g25993, Scf02849.g26033, Scf03041.g26105, Scf03077.g26119, Scf03213.g26167, Scf03313.g26189, Scf03321.g26192, Scf03695.g26272, Scf03951.g26339, Scf04007.g26352, Scf04212.g26398, Scf04355.g26437, Scf04379.g26446, Scf04528.g26485

Regulon: Scf00022.g2995 targets
